MapMan bin: RNA biosynthesis > RNA polymerase II-dependent transcription > RNA polymerase-II assembly and nuclear import
Species: Hordeum vulgare
Database: MapMan bin assignment (PLAZA 5.0)
Identifier: 15.3.1
Parent bin: RNA biosynthesis > RNA polymerase II-dependent transcription
Child terms with annotated genes: RNA biosynthesis > RNA polymerase II-dependent transcription > RNA polymerase-II assembly and nuclear import > assembly factor (RPAP3) (1); RNA biosynthesis > RNA polymerase II-dependent transcription > RNA polymerase-II assembly and nuclear import > nuclear import factor (RIMA) (1); RNA biosynthesis > RNA polymerase II-dependent transcription > RNA polymerase-II assembly and nuclear import > nuclear import factor (GPN1/QQT2) (2); RNA biosynthesis > RNA polymerase II-dependent transcription > RNA polymerase-II assembly and nuclear import > nuclear import factor (GPN2/QQT1) (1); RNA biosynthesis > RNA polymerase II-dependent transcription > RNA polymerase-II assembly and nuclear import > nuclear import factor (GPN3) (1)

RNA biosynthesis > RNA polymerase II-dependent transcription > RNA polymerase-II assembly and nuclear import > assembly factor (RPAP3) (1):
Horvu_MOREX_1H01G103100

RNA biosynthesis > RNA polymerase II-dependent transcription > RNA polymerase-II assembly and nuclear import > nuclear import factor (RIMA) (1):
- Horvu_MOREX_1H01G108300

RNA biosynthesis > RNA polymerase II-dependent transcription > RNA polymerase-II assembly and nuclear import > nuclear import factor (GPN1/QQT2) (2):
Horvu_MOREX_1H01G439300 Horvu_MOREX_4H01G285700

RNA biosynthesis > RNA polymerase II-dependent transcription > RNA polymerase-II assembly and nuclear import > nuclear import factor (GPN2/QQT1) (1):
- Horvu_MOREX_3H01G365100

RNA biosynthesis > RNA polymerase II-dependent transcription > RNA polymerase-II assembly and nuclear import > nuclear import factor (GPN3) (1):
- Horvu_MOREX_1H01G458600
